Heparan sulfate biosynthesis in Pheucticus melanocephalus

Class: Glycan metabolism. Proteins placed by automatic annotation (unreviewed entries).

Member: [heparan sulfate]-glucosamine N-sulfotransferase (EC 2.8.2.8). Genes: Ndst1 (PHEMEL_R03132, A0A7K7D5X2)
  alpha-D-glucosaminyl-[heparan sulfate](n) + 3'-phosphoadenylyl sulfate = N-sulfo-alpha-D-glucosaminyl-[heparan sulfate](n) + adenosine 3',5'-bisphosphate + 2 H(+) [RHEA:21980]
Member: protein xylosyltransferase (EC 2.4.2.26). Genes: Xylt1 (PHEMEL_R13821, A0A7K7DHJ6), Xylt2 (PHEMEL_R05419, A0A7K7DID9)
  L-seryl-[protein] + UDP-alpha-D-xylose = 3-O-(beta-D-xylosyl)-L-seryl-[protein] + UDP + H(+) [RHEA:50192]
Other members. Genes: Ndst2 (PHEMEL_R03071, A0A7K7CTQ9)
